XMP biosynthesis via de novo pathway in Candidatus Nitrospira inopinata

Class: Purine metabolism. Proteins placed by automatic annotation (unreviewed entries).

Sub-pathway: XMP from IMP
Step 1 of 1: IMP dehydrogenase (EC 1.1.1.205). Genes: guaB (NITINOP_1827, A0A0S4KYN7)
  IMP + NAD(+) + H2O = XMP + NADH + H(+) [RHEA:11708]
